MapMan bin: Protein modification > phosphorylation > protein aspartate phosphatase superfamily > FCP phosphatase families
Species: Vaccinium macrocarpon
Database: MapMan bin assignment (PLAZA 5.0)
Identifier: 18.4.26.1
Parent bin: Protein modification > phosphorylation > protein aspartate phosphatase superfamily
Child terms with annotated genes: Protein modification > phosphorylation > protein aspartate phosphatase superfamily > FCP phosphatase families > subcluster B phosphatase (1); Protein modification > phosphorylation > protein aspartate phosphatase superfamily > FCP phosphatase families > subcluster E phosphatase (2); Protein modification > phosphorylation > protein aspartate phosphatase superfamily > FCP phosphatase families > subcluster G phosphatase (2); Protein modification > phosphorylation > protein aspartate phosphatase superfamily > FCP phosphatase families > subcluster H/CPL1-2 phosphatase (2); Protein modification > phosphorylation > protein aspartate phosphatase superfamily > FCP phosphatase families > subcluster H/CPL3-4 phosphatase (1); Protein modification > phosphorylation > protein aspartate phosphatase superfamily > FCP phosphatase families > subcluster I phosphatase (5); Protein modification > phosphorylation > protein aspartate phosphatase superfamily > FCP phosphatase families > subcluster J phosphatase (1)

Protein modification > phosphorylation > protein aspartate phosphatase superfamily > FCP phosphatase families > subcluster B phosphatase (1):
- vmacro01063

Protein modification > phosphorylation > protein aspartate phosphatase superfamily > FCP phosphatase families > subcluster E phosphatase (2):
vmacro08877 vmacro10040

Protein modification > phosphorylation > protein aspartate phosphatase superfamily > FCP phosphatase families > subcluster G phosphatase (2):
vmacro09654, vmacro12089

Protein modification > phosphorylation > protein aspartate phosphatase superfamily > FCP phosphatase families > subcluster H/CPL1-2 phosphatase (2):
- vmacro15893
- vmacro08853

Protein modification > phosphorylation > protein aspartate phosphatase superfamily > FCP phosphatase families > subcluster H/CPL3-4 phosphatase (1):
- vmacro16077

Protein modification > phosphorylation > protein aspartate phosphatase superfamily > FCP phosphatase families > subcluster I phosphatase (5):
- vmacro07376
- vmacro18143
- vmacro07377
- vmacro17619
- vmacro07760

Protein modification > phosphorylation > protein aspartate phosphatase superfamily > FCP phosphatase families > subcluster J phosphatase (1):
vmacro01733
